MapMan bin: Protein modification > phosphorylation > CMGC protein kinase superfamily > protein kinase (MAPK)
Species: Ceratophyllum demersum
Database: MapMan bin assignment (PLAZA 5.0)
Identifier: 18.4.3.6
Parent bin: Protein modification > phosphorylation > CMGC protein kinase superfamily

Genes assigned to this bin (19):
CDE08G0037, CDE07G0084, CDE10G0356, CDE06G0845, CDE04G0662, CDE04G2709, CDE07G0440, CDE04G0428, CDE06G2361, CDE09G1430, CDE06G1980, CDE10G0909, CDE11G0179, CDE04G3675, CDE10G0410, CDE02G0436, CDE02G4396, CDE02G4484, CDE09G0128
